Pathway: Ether lipid metabolism - Shimwellia blattae
KEGG pathway ebt00565
Organism: Shimwellia blattae (Prokaryotes > Bacteria > Enterobacteria > Shimwellia)
Projected from a reference pathway through KEGG orthologs, so not all of it need apply to this organism.
Class: Metabolism > Lipid metabolism

[Reactions]
  O-1-Alk-1-enyl-2-acyl-sn-glycero-3-phosphoethanolamine => 1-(1-Alkenyl)-sn-glycero-3-phosphoethanolamine. O-1-Alk-1-enyl-2-acyl-sn-glycero-3-phosphoethanolamine + H2O <=> 1-(1-Alkenyl)-sn-glycero-3-phosphoethanolamine + Carboxylate (R07379, EC 3.1.1.4). Catalysed by phospholipase A1/A2: pldA (EBL_c37680).
  1-Radyl-2-acyl-sn-glycero-3-phosphocholine => 1-Organyl-2-lyso-sn-glycero-3-phosphocholine. 1-Radyl-2-acyl-sn-glycero-3-phosphocholine + H2O <=> 1-Organyl-2-lyso-sn-glycero-3-phosphocholine + Carboxylate (R07387, EC 3.1.1.4). Catalysed by phospholipase A1/A2: pldA.
